L-histidine degradation into L-glutamate in Pseudoalteromonas ulvae

Class: Amino-acid degradation. Proteins placed by automatic annotation (unreviewed entries).

Sub-pathway: N-formimidoyl-L-glutamate from L-histidine
Step 1 of 3: histidine ammonia-lyase (EC 4.3.1.3). Genes: B1199_03320 (A0A244CUL9)
  L-histidine = trans-urocanate + NH4(+) [RHEA:21232]
Step 2 of 3: urocanate hydratase (EC 4.2.1.49). Genes: B1199_03325 (A0A244CUR5)
  4-imidazolone-5-propanoate = trans-urocanate + H2O [RHEA:13101]
Step 3 of 3: imidazolonepropionase (EC 3.5.2.7). Genes: hutI (B1199_11105, A0A244CRR5)
  4-imidazolone-5-propanoate + H2O = N-formimidoyl-L-glutamate [RHEA:23660]
